Organism: Lotus japonicus
Source: MapMan bin assignment (MapMan store resource 543)

Genes assigned to this bin (1):
- lotjagi3g1v0316700

MapMan bin: Cellular respiration > oxidative phosphorylation > NADH dehydrogenase complex > non-core modules > alpha subcomplex > component NDUFA6/B14
Identifier: 2.4.1.4.1.5
Parent bin: Cellular respiration > oxidative phosphorylation > NADH dehydrogenase complex > non-core modules > alpha subcomplex
